Organism: Lotus japonicus
Source: MapMan bin assignment (MapMan store resource 543)

Genes assigned to this bin (5):
lotjagi4g1v0006000, lotjagi1g1v0005100, lotjagi6g1v0142600, lotjagi4g1v0199700, lotjagi6g1v0024100

MapMan bin: Coenzyme metabolism > NAD/NADP biosynthesis > NAD homeostasis > pyrophosphohydrolase (NUDX)
Identifier: 7.9.6.2
Parent bin: Coenzyme metabolism > NAD/NADP biosynthesis > NAD homeostasis
